UMP biosynthesis via de novo pathway in Paenilisteria riparia FSL S10-1204

Class: Pyrimidine metabolism. Proteins placed by automatic annotation (unreviewed entries).

Sub-pathway: (S)-dihydroorotate from bicarbonate
Step 1 of 3: carbamoyl-phosphate synthase (glutamine-hydrolyzing) (EC 6.3.5.5); glutaminase (EC 3.5.1.2). Genes: carA (PRIP_03758, W7D2D4)
  hydrogencarbonate + L-glutamine + 2 ATP + H2O = carbamoyl phosphate + L-glutamate + 2 ADP + phosphate + 2 H(+) [RHEA:18633]
  L-glutamine + H2O = L-glutamate + NH4(+) [RHEA:15889]
Step 1 of 3: carbamoyl-phosphate synthase (glutamine-hydrolyzing) (EC 6.3.5.5); carbamoyl-phosphate synthase (ammonia) (EC 6.3.4.16). Genes: carB (PRIP_03763, W7DAL0)
  hydrogencarbonate + L-glutamine + 2 ATP + H2O = carbamoyl phosphate + L-glutamate + 2 ADP + phosphate + 2 H(+) [RHEA:18633]
  hydrogencarbonate + NH4(+) + 2 ATP = carbamoyl phosphate + 2 ADP + phosphate + 2 H(+) [RHEA:18029]
Step 2 of 3: aspartate carbamoyltransferase (EC 2.1.3.2). Genes: pyrB (PRIP_03748, W7DA08)
  carbamoyl phosphate + L-aspartate = N-carbamoyl-L-aspartate + phosphate + H(+) [RHEA:20013]
Step 3 of 3: dihydroorotase (EC 3.5.2.3). Genes: pyrC (PRIP_03753, W7DL07)
  (S)-dihydroorotate + H2O = N-carbamoyl-L-aspartate + H(+) [RHEA:24296]

Sub-pathway: orotate from (S)-dihydroorotate (NAD(+) route)
Step 1 of 1: dihydroorotate dehydrogenase (NAD(+)) (EC 1.3.1.14). Genes: pyrD (PRIP_03773, W7DA15)
  (S)-dihydroorotate + NAD(+) = orotate + NADH + H(+) [RHEA:13513]
  (S)-dihydroorotate + A = orotate + AH2 [RHEA:18073]

Sub-pathway: UMP from orotate
Step 2 of 2: orotidine-5'-phosphate decarboxylase (EC 4.1.1.23). Genes: pyrF (PRIP_03778, W7DL09)
  orotidine 5'-phosphate + H(+) = UMP + CO2 [RHEA:11596]

Not placed at a step:
Other members. Genes: pyrK (PRIP_03768, W7DF60)
